Vesicle trafficking > exocytic trafficking > exocytosis regulation > Exocyst-associated SCD complex > component SCD2
Quercus lobata, MapMan bin assignment (PLAZA 5.0)

Identifier: 22.5.2.1.2
Parent bin: Vesicle trafficking > exocytic trafficking > exocytosis regulation > Exocyst-associated SCD complex

Genes assigned to this bin (3):
- QL03p000945
- LOC115963772 (coiled-coil domain-containing protein SCD2-like)
- QL03p049793
